Organism: Listeria cornellensis FSL F6-0969. Proteins placed by automatic annotation (unreviewed entries).

Sub-pathway: L-seryl-tRNA(Sec) from L-serine and tRNA(Sec)
Step 1 of 1: serine--tRNA ligase (EC 6.1.1.11). Genes: serS (PCORN_08592, W7C3B1)
  tRNA(Ser) + L-serine + ATP = L-seryl-tRNA(Ser) + AMP + diphosphate + H(+) [RHEA:12292]
  tRNA(Sec) + L-serine + ATP = L-seryl-tRNA(Sec) + AMP + diphosphate + H(+) [RHEA:42580]

Pathway: selenocysteinyl-tRNA(Sec) biosynthesis (aminoacyl-trna biosynthesis) in Listeria cornellensis FSL F6-0969.
